Organism: Ruegeria faecimaris. Proteins placed by automatic annotation (unreviewed entries).

Member: molybdopterin synthase (EC 2.8.1.12). Genes: SAMN06265380_10241 (A0A521BZU2)
  2 [molybdopterin-synthase sulfur-carrier protein]-C-terminal-Gly-aminoethanethioate + cyclic pyranopterin phosphate + H2O = molybdopterin + 2 [molybdopterin-synthase sulfur-carrier protein]-C-terminal Gly-Gly + 2 H(+) [RHEA:26333]
Member: molybdopterin molybdotransferase (EC 2.10.1.1). Genes: SAMN06265380_101460 (A0A521B0B0), SAMN06265380_102115 (A0A521C3A5)
  adenylyl-molybdopterin + molybdate = Mo-molybdopterin + AMP + H(+) [RHEA:35047]
Member: GTP 3',8-cyclase (EC 4.1.99.22). Genes: moaA (SAMN06265380_1011189, A0A521BTL5)
  GTP + AH2 + S-adenosyl-L-methionine = (8S)-3',8-cyclo-7,8-dihydroguanosine 5'-triphosphate + 5'-deoxyadenosine + L-methionine + A + H(+) [RHEA:49576]
Member: cyclic pyranopterin monophosphate synthase (EC 4.6.1.17). Genes: moaC (SAMN06265380_101461, A0A521B178)
  (8S)-3',8-cyclo-7,8-dihydroguanosine 5'-triphosphate = cyclic pyranopterin phosphate + diphosphate [RHEA:49580]
Other members. Genes: SAMN06265380_101738 (A0A521BCI7), SAMN06265380_10295 (A0A521C238)

Pathway: molybdopterin biosynthesis (cofactor biosynthesis) in Ruegeria faecimaris.
